Threonine biosynthesis in Candidatus Eisenbacteria bacterium

Genome GCA_020349905.1 (Other_Bacteria); 1 of 3 orthologous groups present.

- ThrC, Threonine synthase (COG0498; EC 4.2.3.1): JSW03_01535 (UCF78974.1, 413 aa), JSW03_10960 (UCF78578.1, 423 aa)
  O-phospho-L-homoserine + H2O = L-threonine + phosphate
Not found in this genome: ThrB (COG0083), SrkA (COG2334)
